Organism: Solanum lycopersicum
Source: MapMan bin assignment (MapMan store resource 539)

Genes assigned to this bin (1):
- LOC101247955 (subtilisin-like protease SBT6.1)

MapMan bin: Protein modification > targeting peptide maturation > endomembrane system > site-1 protease (S1P)
Identifier: 18.11.1.2
Parent bin: Protein modification > targeting peptide maturation > endomembrane system
